Organism: Aquilegia oxysepala
Source: MapMan bin assignment (PLAZA 5.0)

Genes assigned to this bin (8):
Aqoxy1G03507, Aqoxy7G03531, Aqoxy4G03115, Aqoxy2G02762, Aqoxy7G00492, Aqoxy1G02951, Aqoxy6G02971, Aqoxy3G02863

MapMan bin: RNA biosynthesis > transcriptional regulation > Homeobox  transcription factor superfamily > transcription factor (KNOX)
Identifier: 15.5.3.4
Parent bin: RNA biosynthesis > transcriptional regulation > Homeobox  transcription factor superfamily
